A KEGG organism pathway
Organism: Candida albicans (Eukaryotes > Fungi > Ascomycetes > Pichiomycetes)
Derived from the reference map by orthology, which does not show that the pathway is active here.

[Genes]
CaO19.5970 (CAALFM_C305010CA): DNA helicase [K03657; EC 5.6.2.4]
HRT1 (CAALFM_C302450WA): SCF ubiquitin ligase complex subunit [K03868; EC 2.3.2.32]
RTT101 (CAALFM_C106040WA): cullin [K10609]
CaO19.6722 (CAALFM_C307660WA): hypothetical protein [K10838]
RAD23 (CAALFM_C201850WA): Rad23p [K10839]
CaO19.268 (CAALFM_C302770CA): hypothetical protein [K10570]
CaO19.607 (CAALFM_CR07910CA): DNA-dependent ATPase [K10841]
RPO21 (CAALFM_CR10680WA): DNA-directed RNA polymerase II core subunit [K03006; EC 2.7.7.6]
CaO19.3349 (CAALFM_C101590CA): DNA-directed RNA polymerase II core subunit [K03010; EC 2.7.7.6]
CaO19.1248 (CAALFM_C405630WA): DNA-directed RNA polymerase II core subunit [K03011]
RPB4 (CAALFM_C204650CA): DNA-directed RNA polymerase II subunit [K03012]
CaO19.6340 (CAALFM_C112820CA): DNA-directed RNA polymerase core subunit [K03013]
RPO26 (CAALFM_C503360WA): DNA-directed RNA polymerase core subunit [K03014]
RPB7 (CAALFM_C101570CA): DNA-directed RNA polymerase II subunit [K03015]
RPB8 (CAALFM_CR04780WA): DNA-directed RNA polymerase core subunit [K03016]
CaO19.2276 (CAALFM_C207200WA): DNA-directed RNA polymerase II core subunit [K03017]
CAALFM_C403040WA: DNA-directed RNA polymerase core subunit [K03007]
RPC10 (CAALFM_C114390WA): DNA-directed RNA polymerase core subunit [K03009]
RPB11 (CAALFM_C100940WA): DNA-directed RNA polymerase II core subunit [K03008]
CaO19.6239 (CAALFM_C106710WA): TFIIH complex serine/threonine-protein kinase subunit [K02202; EC 2.7.11.22, 2.7.11.23]
TFB3 (CAALFM_C500690CA): TFIIH/NER complex subunit [K10842]
CaO19.4542 (CAALFM_C101820CA): TFIIH complex kinase subunit [K06634]
CaO19.2857 (CAALFM_CR02970CA): TFIIH/NER complex ATPase/helicase subunit [K10843; EC 5.6.2.4]
RAD3 (CAALFM_C700050CA): TFIIH/NER complex ATP-dependent 5'-3' DNA helicase subunit [K10844; EC 5.6.2.3]
CAALFM_C107280CA: TFIIH complex subunit [K10845]
CaO19.5297 (CAALFM_C404120CA): TFIIH/NER complex subunit [K03141]
CaO19.1457 (CAALFM_C201490CA): TFIIH/NER complex subunit [K03142]
CaO19.4194 (CAALFM_C600640CA): TFIIH/NER complex subunit [K03143]
CaO19.5846 (CAALFM_CR05560WA): TFIIH/NER complex subunit [K03144]
RAD2 (CAALFM_C403550WA): ssDNA endodeoxyribonuclease [K10846]
RAD14 (CAALFM_C702020WA): Rad14p [K10847]
RFA1 (CAALFM_C200380CA): replication factor A subunit protein [K07466]
RFA2 (CAALFM_C207120WA): Rfa2p [K10739]
CaO19.4830 (CAALFM_C109670CA): hypothetical protein [K10740]
RAD1 (CAALFM_C210440CA): ssDNA endodeoxyribonuclease [K10848; EC 3.1.-.-]
RAD10 (CAALFM_C105820CA): Rad10p [K10849]
POL3 (CAALFM_C702790CA): DNA-directed DNA polymerase delta [K02327; EC 2.7.7.7]
HYS2 (CAALFM_C504740CA): DNA-directed DNA polymerase delta subunit [K02328]
POL32 (CAALFM_C105850WA): DNA polymerase delta subunit [K03504]
POL2 (CAALFM_CR07000CA): DNA polymerase epsilon catalytic subunit [K02324; EC 2.7.7.7]
DPB2 (CAALFM_CR09900CA): DNA polymerase epsilon noncatalytic subunit [K02325; EC 2.7.7.7]
DPB4 (CAALFM_C200430CA): DNA polymerase epsilon noncatalytic subunit [K02326; EC 2.7.7.7]
HFL1 (CAALFM_C103640CA): DNA polymerase epsilon noncatalytic subunit [K03506; EC 2.7.7.7]
POL30 (CAALFM_C401770WA): proliferating cell nuclear antigen [K04802]
RFC1 (CAALFM_C205790CA): replication factor C subunit 1 [K10754]
RFC2 (CAALFM_C700820WA): replication factor C subunit 2 [K10755]
RFC4 (CAALFM_CR10700WA): replication factor C subunit 4 [K10755]
RFC5 (CAALFM_C200950CA): replication factor C subunit 5 [K10756]
RFC3 (CAALFM_C504000WA): replication factor C subunit 3 [K10756]
CaO19.6155 (CAALFM_C300830CA): DNA ligase (ATP) [K10747; EC 6.5.1.1, 6.5.1.6, 6.5.1.7]

This pathway is Nucleotide excision repair - Candida albicans.
KEGG pathway cal03420
Class: Genetic Information Processing > Replication and repair

Nucleotide excision repair (NER) is a mechanism to recognize and repair bulky DNA damage caused by compounds, environmental carcinogens, and exposure to UV-light. In humans hereditary defects in the NER pathway are linked to at least three diseases: xeroderma pigmentosum (XP), Cockayne syndrome (CS), and trichothiodystrophy (TTD). The repair of damaged DNA involves at least 30 polypeptides within two different sub-pathways of NER known as transcription-coupled repair (TCR-NER) and global genome repair (GGR-NER). TCR refers to the expedited repair of lesions located in the actively transcribed strand of genes by RNA polymerase II (RNAP II). In GGR-NER the first step of damage recognition involves XPC-hHR23B complex together with XPE complex (in prokaryotes, uvrAB complex). The following steps of GGR-NER and TCR-NER are similar.
